Organism: Beta vulgaris subsp. vulgaris
Source: MapMan bin assignment (MapMan store resource 534)

Genes assigned to this bin (1):
- bv3_062860_fsgp

MapMan bin: Nutrient uptake > nitrogen assimilation > ammonium assimilation > glutamate synthase activities > Fd-dependent glutamate synthase (Fd-GOGAT)
Identifier: 25.1.4.2.1
Parent bin: Nutrient uptake > nitrogen assimilation > ammonium assimilation > glutamate synthase activities
